Organism: Actinidia chinensis
Source: MapMan bin assignment (PLAZA 5.0)

Genes assigned to this bin (1):
- Actinidia01734

MapMan bin: RNA processing > organelle machinery > RNA modification > C-to-U RNA editing > PPR-type RNA editing factor activities > RNA editing factor (OTP81)
Identifier: 16.11.3.3.4.48
Parent bin: RNA processing > organelle machinery > RNA modification > C-to-U RNA editing > PPR-type RNA editing factor activities
